Organism: Musa balbisiana
Source: MbalbisianaCyc enzyme list, placed on PMN pathways by enzyme name (computationally predicted pathway/genome database)

Reactions in order:
1. GDP-α-D-mannose => GDP-4-dehydro-α-D-rhamnose + H2O (EC 4.2.1.47)
   enzyme: GDP-mannose 4,6-dehydratase, encoded by ITC1587_BCHR10_G29634, ITC1587_BCHR11_G32333, ITC1587_BCHR2_G03330, ITC1587_BCHR2_G03334
2. GDP-4-dehydro-α-D-rhamnose => GDP-4-dehydro-6-deoxy-β-L-galactose (EC 5)
   enzyme: GDP-L-fucose synthase, encoded by ITC1587_BCHR10_G29488, ITC1587_BCHR7_G19011, ITC1587_BCHR4_G10542
3. GDP-4-dehydro-6-deoxy-β-L-galactose + NADPH + H+ => GDP-β-L-fucose + NADP+ (EC 1)
   enzyme: GDP-L-fucose synthase, encoded by ITC1587_BCHR10_G29488, ITC1587_BCHR7_G19011, ITC1587_BCHR4_G10542

Genes (7): ITC1587_BCHR10_G29634, ITC1587_BCHR11_G32333, ITC1587_BCHR2_G03330, ITC1587_BCHR2_G03334, ITC1587_BCHR10_G29488, ITC1587_BCHR7_G19011, ITC1587_BCHR4_G10542

Pathway name: GDP-L-fucose biosynthesis I (from GDP-D-mannose)

Identifier: PWY-66
Synonyms: GDP-L-fucose biosynthesis I (de novo synthesis)
Pathway class: GDP-sugar Biosynthesis
Linked pathways: GDP-α-D-mannose -> GDP-mannose biosynthesis; GDP-α-D-mannose -> GDP-mannose biosynthesis
Evidence in the reference record: experimental

Summary (from the reference record of this pathway):
General Information: L-Fucose is an important monosaccharide found in a diverse array of organisms. It is a carbohydrate component of bacterial lipopolysaccharides, mammalian and plant glycoproteins (such as the human antigenic glycoproteins or glycolipids of erythrocyte membranes) and various plant cell wall polysaccharides. It is found in xyloglucans and rhamnogalacturonans I and II. Fucosylation is performed by fucosyltransferases which require the activated form GDP-L-fucose (GDP-Fuc) as the donor substrate. The formation of UDP-Fuc occurs via two routes: a) a de novo synthesis route from GDP-D-mannose (this pathway), and b) a salvage pathway leading to the formation of UDP-Fuc from free L-fucose (GDP-L-fucose biosynthesis II (from L-fucose)). Key Notes on the Enzymes: The de novo synthesis of GDP-Fuc from GDP-D-mannose (GDP-Man) comprises three catalytic steps, a 4,6-dehydration, a 3,5-epimerization, and a 4-reduction. The first reaction step is catalyzed by GDP-D-mannose-4,6-dehydratase which involved the formation of the intermediate GDP-4-keto-6-deoxy-D-mannose. In Arabidopsis, the MUR1 encodes a protein which was shown to possess this catalytic activity. In Arabidopsis, E.coli and humans, the second and third reactions steps have been shown to be catalyzed by a single bifunctional polypeptide: GDP-4-keto-6-deoxymannose-3,5-epimerase-4-reductase [PMID 12881408, 9525924, 8910301]. The coexpression of Arabidopsis thaliana MUR1 and GER1 (encoding for GDP-4-keto-6-deoxymannose-3,5-epimerase-4-reductase) genes in yeast cells led to the production of GDP-Fuc from GDP-Man [PMID 12881408].
